A KEGG organism pathway
Organism: Mustela lutreola (European mink) (Eukaryotes > Animals > Mammals > Carnivora)
Derived from the reference map by orthology, which does not show that the pathway is active here.

[Interactions and regulation (reference wiring, genes placed by orthology)]
  Key: -> activation, -| inhibition, => induced expression, =| repressed expression, --- binding, -+- dissociation, ..> indirect effect, -/- lost interaction, ... state change.
  PTPRC -> HCK/LYN (dephosphorylation)
  HCK/LYN -> FCGR1A; 131814889 [FCGR3]; GAB2 (phosphorylation)
  GAB2 --- PIK3CD group (PIK3CD, PIK3CB, PIK3CA, PIK3R3, PIK3R2, PIK3R1)
  PIK3CD group -> PLCG1/PLCG2 (binding/association)
  PIK3CD group -> the complex of DNM2 + BIN1/AMPH (indirect effect)
  PIK3CD group -> Phosphatidylinositol-3,4,5-trisphosphate
  Phosphatidylinositol-3,4,5-trisphosphate --- PLCG1/PLCG2
  Phosphatidylinositol-3,4,5-trisphosphate -> PLD2/PLD1; AKT3/AKT2/AKT1
  Phosphatidylinositol-3,4,5-trisphosphate -> MYO10 (indirect effect)
  AKT3/AKT2/AKT1 -> RPS6KB2/RPS6KB1
  PLCG1/PLCG2 -> D-myo-Inositol 1,4,5-trisphosphate; Diacylglycerol
  Diacylglycerol -> PRKCD/PRKCE
  PRKCD/PRKCE -| MARCKS/MARCKSL1 (phosphorylation)
  PRKCD/PRKCE -> RAF1; PLA2G6
  RAF1 -> MAP2K1 (phosphorylation)
  MAP2K1 -> MAPK1/MAPK3 (phosphorylation)
  MAPK1/MAPK3 -> PLA2G4A group (PLA2G4A, PLA2G4B, PLA2G4E, PLA2G4D, PLA2G4F)
  PLA2G4A group -> Arachidonate
  PLA2G6 -> Arachidonate
  PLD2/PLD1 -> SPHK1/SPHK2
  PLD2/PLD1 -> Phosphatidate
  Phosphatidate -> PIP5K1A/PIP5K1B/PIP5K1C; PLPP3/PLPP2/PLPP1
  PLPP3/PLPP2/PLPP1 -> Diacylglycerol
  PIP5K1A/PIP5K1B/PIP5K1C -> 1-Phosphatidyl-D-myo-inositol 4,5-bisphosphate
  1-Phosphatidyl-D-myo-inositol 4,5-bisphosphate --- GSN/SCIN (indirect effect)
  1-Phosphatidyl-D-myo-inositol 4,5-bisphosphate -> WAS
  WAS -> ACTR2 group (ACTR2, ACTR3, ACTR3B, ARPC5L, ARPC5, ARPC4, ARPC3, ARPC1B, ARPC1A, ARPC2, 131826035 [ACTR3])
  SPHK1/SPHK2 -> Sphingosine 1-phosphate
  131814889 [FCGR3] --- SYK
  131814889 [FCGR3] --- CRKL/CRK (indirect effect)
  SYK -> PIK3CD group; PLCG1/PLCG2 (phosphorylation)
  SYK -> PLD2/PLD1; ARF6; VAV3/VAV2/VAV1 (indirect effect)
  ARF6 -> PLD2/PLD1; PIP5K1A/PIP5K1B/PIP5K1C
  VAV3/VAV2/VAV1 -> RAC1/RAC2
  VAV3/VAV2/VAV1 -> CDC42 group (CDC42, 131810066 [CDC42], 131811594 [CDC42], 131833155 [CDC42]) (indirect effect)
  CDC42 group -> the complex of WAS + VASP
  RAC1/RAC2 -> PIP5K1A/PIP5K1B/PIP5K1C; PAK1
  RAC1/RAC2 -> WASF1/WASF2/WASF3; ARF6 (indirect effect)
  WASF1/WASF2/WASF3 -> ACTR2 group
  PAK1 -> LIMK1/LIMK2 (phosphorylation)
  LIMK1/LIMK2 -| CFL1/CFL2 (phosphorylation)
  CRKL/CRK -> DOCK1 (binding/association)
  DOCK1 -> RAC1/RAC2
  FCGR1A --- SYK
  FCGR1A --- CRKL/CRK (indirect effect)
  131814734 [FCGR2B] --- INPP5D/INPPL1
  LAT --- PIK3CD group
  Calcium cation -> PRKCA/PRKCB/PRKCG; GSN/SCIN
  PRKCA/PRKCB/PRKCG -> PLA2G6; NCF1
  ASAP2/ASAP3/ASAP1 -> ARF6

[Genes]
  PIP5K1A (131808865): phosphatidylinositol 4-phosphate 5-kinase type-1 alpha isoform X1 [K00889; EC 2.7.1.68]
  PIP5K1B (131812389): phosphatidylinositol 4-phosphate 5-kinase type-1 beta isoform X1 [K00889; EC 2.7.1.68]
  PIP5K1C (131823296): phosphatidylinositol 4-phosphate 5-kinase type-1 gamma isoform X1 [K00889; EC 2.7.1.68]
  PIK3CD (131809015): phosphatidylinositol 4,5-bisphosphate 3-kinase catalytic subunit delta isoform isoform X1 [K00922; EC 2.7.1.153]
  PIK3CB (131824589): phosphatidylinositol 4,5-bisphosphate 3-kinase catalytic subunit beta isoform isoform X1 [K00922; EC 2.7.1.153]
  PIK3CA (131824847): phosphatidylinositol 4,5-bisphosphate 3-kinase catalytic subunit alpha isoform [K00922; EC 2.7.1.153]
  PLPP3 (131808871): phospholipid phosphatase 3 [K01080; EC 3.1.3.4, 3.1.3.113, 3.1.3.114, 3.1.3.115]
  PLPP2 (131823140): phospholipid phosphatase 2 [K01080; EC 3.1.3.4, 3.1.3.113, 3.1.3.114, 3.1.3.115]
  PLPP1 (131832236): phospholipid phosphatase 1 isoform X1 [K01080; EC 3.1.3.4, 3.1.3.113, 3.1.3.114, 3.1.3.115]
  PLD2 (131816943): phospholipase D2 isoform X1 [K01115; EC 3.1.4.4]
  PLD1 (131824867): phospholipase D1 isoform X1 [K01115; EC 3.1.4.4]
  PLCG1 (131807620): 1-phosphatidylinositol 4,5-bisphosphate phosphodiesterase gamma-1 isoform X1 [K01116; EC 3.1.4.11]
  PIK3R3 (131810162): phosphatidylinositol 3-kinase regulatory subunit gamma isoform X1 [K02649]
  PIK3R2 (131823754): phosphatidylinositol 3-kinase regulatory subunit beta [K02649]
  PIK3R1 (131832309): phosphatidylinositol 3-kinase regulatory subunit alpha isoform X1 [K02649]
  PRKCA (131815964): protein kinase C alpha type [K02677; EC 2.7.11.13]
  INPP5D (131827321): phosphatidylinositol 3,4,5-trisphosphate 5-phosphatase 1 [K03084; EC 3.1.3.86]
  RAF1 (131824239): RAF proto-oncogene serine/threonine-protein kinase isoform X1 [K04366; EC 2.7.11.1]
  MAP2K1 (131835957): dual specificity mitogen-activated protein kinase kinase 1 isoform X1 [K04368; EC 2.7.12.2]
  MAPK1 (131811758): mitogen-activated protein kinase 1 [K04371; EC 2.7.11.24]
  MAPK3 (131820131): mitogen-activated protein kinase 3 [K04371; EC 2.7.11.24]
  RAC1 (131819826): ras-related C3 botulinum toxin substrate 1 isoform X1 [K04392]
  CDC42 (131808912): cell division control protein 42 homolog isoform X1 [K04393]
  131810066: cell division control protein 42 homolog [K04393]
  131811594: cell division control protein 42 homolog [K04393]
  131833155: cell division control protein 42 homolog [K04393]
  PAK1 (131840354): serine/threonine-protein kinase PAK 1 [K04409; EC 2.7.11.1]
  CRKL (131811098): crk-like protein [K04438]
  CRK (131816057): adapter molecule crk isoform X1 [K04438]
  AKT3 (131815063): RAC-gamma serine/threonine-protein kinase isoform X1 [K04456; EC 2.7.11.1]
  AKT2 (131817507): RAC-beta serine/threonine-protein kinase isoform X1 [K04456; EC 2.7.11.1]
  AKT1 (131837056): RAC-alpha serine/threonine-protein kinase [K04456; EC 2.7.11.1]
  RPS6KB2 (131816533): ribosomal protein S6 kinase beta-2 isoform X1 [K04688; EC 2.7.11.1]
  RPS6KB1 (131816894): ribosomal protein S6 kinase beta-1 isoform X1 [K04688; EC 2.7.11.1]
  SPHK1 (131816984): sphingosine kinase 1 isoform X1 [K04718; EC 2.7.1.91]
  SPHK2 (131817451): sphingosine kinase 2 isoform X1 [K04718; EC 2.7.1.91]
  VAV3 (131810028): guanine nucleotide exchange factor VAV3 isoform X1 [K05730]
  VAV2 (131812504): guanine nucleotide exchange factor VAV2 isoform X1 [K05730]
  VAV1 (131823393): proto-oncogene vav isoform X1 [K05730]
  LIMK1 (131819692): LIM domain kinase 1 isoform X1 [K05743; EC 2.7.11.1]
  LIMK2 (131811804): LIM domain kinase 2 isoform X1 [K05744; EC 2.7.11.1]
  WAS (131821720): actin nucleation-promoting factor WAS isoform X1 [K05747]
  WASF2 (131810405): LOW QUALITY PROTEIN: actin-binding protein WASF2 [K05748]
  WASF1 (131833514): actin-binding protein WASF1 isoform X1 [K05753]
  ARPC5L (131813113): actin-related protein 2/3 complex subunit 5-like protein [K05754]
  ARPC5 (131814674): actin-related protein 2/3 complex subunit 5 [K05754]
  ARPC4 (131824203): actin-related protein 2/3 complex subunit 4 [K05755]
  ARPC3 (131811253): actin-related protein 2/3 complex subunit 3 [K05756]
  ARPC1B (131819189): actin-related protein 2/3 complex subunit 1B [K05757]
  ARPC1A (131819191): actin-related protein 2/3 complex subunit 1A [K05757]
  ARPC2 (131827465): actin-related protein 2/3 complex subunit 2 [K05758]
  CFL1 (131815757): cofilin-1 isoform X1 [K05765]
  CFL2 (131836460): cofilin-2 [K05765]
  GSN (131812289): gelsolin isoform X1 [K05768]
  SCIN (131829444): scinderin [K05768]
  LYN (131826820): tyrosine-protein kinase Lyn isoform X1 [K05854; EC 2.7.10.2]
  SYK (131813239): tyrosine-protein kinase SYK isoform X1 [K05855; EC 2.7.10.2]
  PLCG2 (131818792): 1-phosphatidylinositol 4,5-bisphosphate phosphodiesterase gamma-2 [K05859; EC 3.1.4.11]
  PRKCD (131824034): protein kinase C delta type isoform X1 [K06068; EC 2.7.11.13]
  WASF3 (131813700): actin-binding protein WASF3 isoform X1 [K06083]
  VASP (131818796): vasodilator-stimulated phosphoprotein isoform X1 [K06274]
  131814889: low affinity immunoglobulin gamma Fc receptor III [K06463]
  PTPRC (131815089): receptor-type tyrosine-protein phosphatase C [K06478; EC 3.1.3.48]
  FCGR1A (131809831): high affinity immunoglobulin gamma Fc receptor I [K06498]
  LAT (131819447): LOW QUALITY PROTEIN: linker for activation of T-cells family member 1 [K07362]
  RAC2 (131839444): ras-related C3 botulinum toxin substrate 2 isoform X1 [K07860]
  ARF6 (131836530): ADP-ribosylation factor 6 [K07941]
  NCF1 (131819646): neutrophil cytosol factor 1 [K08011]
  GAB2 (131840261): GRB2-associated-binding protein 2 [K08091]
  HCK (131807874): tyrosine-protein kinase HCK isoform X1 [K08893; EC 2.7.10.2]
  ASAP2 (131807396): arf-GAP with SH3 domain, ANK repeat and PH domain-containing protein 2 isoform X1 [K12488]
  ASAP3 (131809316): LOW QUALITY PROTEIN: arf-GAP with SH3 domain, ANK repeat and PH domain-containing protein 3 [K12488]
  ASAP1 (131826397): arf-GAP with SH3 domain, ANK repeat and PH domain-containing protein 1 isoform X1 [K12488]
  MYO10 (131831602): myosin X [K12559]
  131814734: low affinity immunoglobulin gamma Fc region receptor II-like isoform X1 [K12560]
  MARCKS (131833484): myristoylated alanine-rich C-kinase substrate [K12561]
  BIN1 (131826898): myc box-dependent-interacting protein 1 isoform X1 [K12562]
  AMPH (131829124): amphiphysin isoform X1 [K12562]
  MARCKSL1 (131809311): MARCKS-related protein [K13536]
  DOCK1 (131830547): dedicator of cytokinesis protein 1 isoform X1 [K13708]
  INPPL1 (131807867): phosphatidylinositol 3,4,5-trisphosphate 5-phosphatase 2 isoform X1 [K15909; EC 3.1.3.86]
  PLA2G4A (131814320): cytosolic phospholipase A2 isoform X1 [K16342; EC 3.1.1.4]
  PLA2G4B (131836152): cytosolic phospholipase A2 beta [K16342; EC 3.1.1.4]
  PLA2G4E (131836157): cytosolic phospholipase A2 epsilon isoform X1 [K16342; EC 3.1.1.4]
  PLA2G4D (131836158): cytosolic phospholipase A2 delta [K16342; EC 3.1.1.4]
  PLA2G4F (131836160): cytosolic phospholipase A2 zeta [K16342; EC 3.1.1.4]
  PLA2G6 (131839467): 85/88 kDa calcium-independent phospholipase A2 isoform X1 [K16343; EC 3.1.1.4]
  ACTR2 (131840212): actin-related protein 2 [K17260]
  PRKCE (131808516): protein kinase C epsilon type isoform X1 [K18050; EC 2.7.11.13]
  131826035: actin-related protein 3-like [K18584]
  ACTR3 (131826940): actin-related protein 3 isoform X1 [K18584]
  ACTR3B (131829971): actin-related protein 3B isoform X1 [K18584]
  PRKCB (131819600): protein kinase C beta type isoform X1 [K19662; EC 2.7.11.13]
  PRKCG (131818861): protein kinase C gamma type [K19663; EC 2.7.11.13]
  DNM2 (131823530): dynamin-2 isoform X1 [K23484; EC 3.6.5.5]

This pathway is Fc gamma R-mediated phagocytosis - Mustela lutreola (European mink).
KEGG pathway mlk04666
Class: Organismal Systems > Immune system
